Organism: Aspergillus thermomutatus. Proteins placed by automatic annotation (unreviewed entries).

Member: enoyl-CoA hydratase 2 (EC 4.2.1.119); (3R)-hydroxyacyl-CoA dehydrogenase (EC 1.1.1.n12). Genes: FOX2 (CDV56_101795, A0A397GBD8)
  a (3R)-3-hydroxyacyl-CoA = a (2E)-enoyl-CoA + H2O [RHEA:26526]
  a (3R)-3-hydroxyacyl-CoA + NAD(+) = a 3-oxoacyl-CoA + NADH + H(+) [RHEA:32711]
Other members. Genes: CDV56_104742 (A0A397GFS1)

Pathway: fatty acid beta-oxidation (lipid metabolism) in Aspergillus thermomutatus.
